Protoporphyrin-IX biosynthesis in Thermoflavifilum aggregans

Class: Porphyrin-containing compound metabolism. Proteins placed by automatic annotation (unreviewed entries).

Sub-pathway: 5-aminolevulinate from L-glutamyl-tRNA(Glu)
Step 1 of 2: glutamyl-tRNA reductase (EC 1.2.1.70). Genes: hemA (BXY57_1280, A0A2M9CUV8)
  (S)-4-amino-5-oxopentanoate + tRNA(Glu) + NADP(+) = L-glutamyl-tRNA(Glu) + NADPH + H(+) [RHEA:12344]
Step 2 of 2: glutamate-1-semialdehyde 2,1-aminomutase (EC 5.4.3.8). Genes: hemL (BXY57_1274, A0A2M9CUV1)
  (S)-4-amino-5-oxopentanoate = 5-aminolevulinate [RHEA:14265]

Sub-pathway: coproporphyrinogen-III from 5-aminolevulinate
Step 1 of 4: porphobilinogen synthase (EC 4.2.1.24). Genes: BXY57_1275 (A0A2M9CUU5)
  2 5-aminolevulinate = porphobilinogen + 2 H2O + H(+) [RHEA:24064]
Step 4 of 4: uroporphyrinogen decarboxylase (EC 4.1.1.37). Genes: hemE (BXY57_1277, A0A2M9CUY5)
  uroporphyrinogen III + 4 H(+) = coproporphyrinogen III + 4 CO2 [RHEA:19865]

Sub-pathway: protoporphyrinogen-IX from coproporphyrinogen-III (AdoMet route)
Step 1 of 1: coproporphyrinogen dehydrogenase (EC 1.3.98.3). Genes: BXY57_0116 (A0A2M9CRN8)
  coproporphyrinogen III + 2 S-adenosyl-L-methionine = protoporphyrinogen IX + 2 5'-deoxyadenosine + 2 L-methionine + 2 CO2 [RHEA:15425]
